Glutamine biosynthesis in Rhodopseudomonas palustris CGA009

Genome GCF_000195775.2 (Alphaproteobacteria); 5 of 6 orthologous groups present.

- GlnA, Glutamine synthetase (COG0174; EC 6.3.1.2): TX73_RS05065 (WP_011156517.1, 486 aa), TX73_RS07190 (WP_011156964.1, 461 aa), TX73_RS15390 (WP_011158516.1, 469 aa), TX73_RS21820 (WP_011159744.1, 345 aa)
- GltB1, Glutamate synthase domain 1 (COG0067; EC 1.4.1.13): TX73_RS04590 (WP_011156426.1, 1575 aa)
- GltB2, Glutamate synthase domain 2 (COG0069; EC 1.4.1.13): TX73_RS02450 (WP_011156041.1, 543 aa), TX73_RS04590 (WP_011156426.1, 1575 aa)
- GltB3, Glutamate synthase domain 3 (COG0070; EC 1.4.1.13): TX73_RS04590 (WP_011156426.1, 1575 aa)
- GltD, NADPH-dependent glutamate synthase small chain (COG0493; EC 1.4.1.13): TX73_RS00695 (WP_011155703.1, 673 aa), TX73_RS03510 (WP_011156245.1, 994 aa), TX73_RS04595 (WP_011156427.1, 484 aa), TX73_RS24530 (WP_011160254.1, 944 aa)
Not found in this genome: GdhA (COG0334)
